Organism: Setaria italica
Source: MapMan bin assignment (PLAZA 5.0)

Genes assigned to this bin (3):
- Seita.1G350500
- Seita.1G350800
- Seita.3G255800

MapMan bin: RNA biosynthesis > RNA polymerase II-dependent transcription > RNA polymerase-II phosphorylation/dephosphorylation > group-II phosphatase
Identifier: 15.3.2.3
Parent bin: RNA biosynthesis > RNA polymerase II-dependent transcription > RNA polymerase-II phosphorylation/dephosphorylation
